anteiso-branched-chain fatty acid biosynthesis in Minicystis rosea
Subsystem of Minicystis-rosea (paromita98/RECONSTRUCTION-OF-GENOME-SCALE-METABOLIC-MODEL), a genome-scale metabolic model of Minicystis rosea. It holds 71 reactions and 20 genes.

reaction | equation | compartment | EC | gene rule | PMID
rxn00806_c0: L-Leucine:2-oxoglutarate aminotransferase | 2-Oxoglutarate + L-Leucine ⇌ L-Glutamate + 4MOP | cytosol | 2.6.1.42 | - | -
rxn00903_c0: L-Valine:2-oxoglutarate aminotransferase | 2-Oxoglutarate + L-Valine ⇌ L-Glutamate + 3-Methyl-2-oxobutanoate | cytosol | 2.6.1.42 | - | -
rxn01575_c0: L-Isoleucine:2-oxoglutarate aminotransferase | 2-Oxoglutarate + L-Isoleucine ⇌ L-Glutamate + 3MOP | cytosol | 2.6.1.42 | - | -
rxn02269_c0: (S)-3-methyl-2-oxopentanoate:NAD+ 2-oxidoreductase (CoA-methylbutanoylating) | NAD + CoA + 3MOP → CO2 + NADH + 2-Methylbutyryl-CoA | cytosol | 1.2.1.25 | NZ_CP016211_1_259446_260399 and (NZ_CP016211_1_260773_261744 or NZ_CP016211_1_3403558_3402611) | -
rxn00899_c0: 3-methyl-2-oxobutanoate:NAD+ oxidoreductase (CoA-mehtylpropanoylating) | NAD + CoA + 3-Methyl-2-oxobutanoate → CO2 + NADH + Isobutyryl-CoA | cytosol | 1.2.1.25 | NZ_CP016211_1_259446_260399 and (NZ_CP016211_1_260773_261744 or NZ_CP016211_1_3403558_3402611) | -
rxn01207_c0: 4-methyl-2-oxopentanoate:NAD+ oxidoreductase (CoA-mehtylpropanoylating) | NAD + CoA + 4MOP → CO2 + NADH + Isovaleryl-CoA | cytosol | 1.2.1.25 | NZ_CP016211_1_259446_260399 and (NZ_CP016211_1_260773_261744 or NZ_CP016211_1_3403558_3402611) | -
rxn05324_c0: Dodecanoyl-[acyl-carrier protein]:malonyl-CoA C-acyltransferase(decarboxylating, oxoacyl- and enoyl-reducing) | H+ + NADH + (2E)-Dodecenoyl-[acp] → NAD + Dodecanoyl-ACP | cytosol | 2.3.1.86 | NZ_CP016211_1_13304001_13305551 or NZ_CP016211_1_13551650_13550145 or NZ_CP016211_1_3178756_3177104 or NZ_CP016211_1_5282130_5280631 or NZ_CP016211_1_8035431_8036960 or NZ_CP016211_1_8438867_8440465 or NZ_CP016211_1_9373393_9375018 | -
rxn05345_c0: dodecanoyl-[acyl-carrier-protein]:malonyl-[acyl-carrier-protein] C-acyltransferase (decarboxylating) | H+ + Dodecanoyl-ACP + Malonyl-acyl-carrierprotein- → CO2 + 3-oxotetradecanoyl-acp + ACP | cytosol | 2.3.1.86 | NZ_CP016211_1_13304001_13305551 or NZ_CP016211_1_13551650_13550145 or NZ_CP016211_1_13983376_13982402 or NZ_CP016211_1_3178756_3177104 or NZ_CP016211_1_3443720_3442746 or NZ_CP016211_1_5282130_5280631 or NZ_CP016211_1_5654920_5653655 or NZ_CP016211_1_5961538_5960567 or NZ_CP016211_1_8035431_8036960 or NZ_CP016211_1_8438867_8440465 or NZ_CP016211_1_9373393_9375018 | -
rxn05342_c0: (3R)-3-Hydroxytetradecanoyl-[acyl-carrier-protein]:NADP+ oxidoreductase | NADP + HMA ⇌ H+ + NADPH + 3-oxotetradecanoyl-acp | cytosol | 2.3.1.86 | NZ_CP016211_1_13304001_13305551 or NZ_CP016211_1_13551650_13550145 or NZ_CP016211_1_3178756_3177104 or NZ_CP016211_1_3427563_3426823 or NZ_CP016211_1_5282130_5280631 or NZ_CP016211_1_8035431_8036960 or NZ_CP016211_1_8438867_8440465 or NZ_CP016211_1_9373393_9375018 | -
rxn06556_c0: Dodecanoyl-[acyl-carrier-protein] hydrolase | H2O + Dodecanoyl-ACP → H+ + ACP + ddca | cytosol | 3.1.2.21 | NZ_CP016211_1_2309254_2307209 or NZ_CP016211_1_4736361_4734124 or NZ_CP016211_1_5119726_5121930 or NZ_CP016211_1_5125871_5124018 or NZ_CP016211_1_5372550_5370310 | -
rxn05329_c0: (3R)-3-Hydroxybutanoyl-[acyl-carrier-protein] hydro-lyase | (R)-3-Hydroxybutanoyl-[acyl-carrier protein] → H2O + But-2-enoyl-[acyl-carrier protein] | cytosol | 4.2.1.59, 4.2.1.58, 4.2.1.60, 4.2.1.61 | - | -
rxn05322_c0: Butyryl-[acyl-carrier protein]:malonyl-CoA C-acyltransferase(decarboxylating, oxoacyl- and enoyl-reducing) | H+ + NADH + But-2-enoyl-[acyl-carrier protein] → NAD + Butyryl-ACP | cytosol | 2.3.1.86 | NZ_CP016211_1_13304001_13305551 or NZ_CP016211_1_13551650_13550145 or NZ_CP016211_1_3178756_3177104 or NZ_CP016211_1_5282130_5280631 or NZ_CP016211_1_8035431_8036960 or NZ_CP016211_1_8438867_8440465 or NZ_CP016211_1_9373393_9375018 | -
rxn05346_c0: butyryl-[acyl-carrier protein]:malonyl-[acyl-carrier-protein] C-acyltransferase (decarboxylating) | H+ + Butyryl-ACP + Malonyl-acyl-carrierprotein- → CO2 + 3-Oxohexanoyl-[acp] + ACP | cytosol | 2.3.1.86 | NZ_CP016211_1_13304001_13305551 or NZ_CP016211_1_13551650_13550145 or NZ_CP016211_1_13983376_13982402 or NZ_CP016211_1_3178756_3177104 or NZ_CP016211_1_3443720_3442746 or NZ_CP016211_1_5282130_5280631 or NZ_CP016211_1_5654920_5653655 or NZ_CP016211_1_5961538_5960567 or NZ_CP016211_1_8035431_8036960 or NZ_CP016211_1_8438867_8440465 or NZ_CP016211_1_9373393_9375018 | -
rxn05337_c0: (3R)-3-Hydroxyhexanoyl-[acyl-carrier-protein]:NADP+ oxidoreductase | NADP + D-3-Hydroxyhexanoyl-[acp] ⇌ H+ + NADPH + 3-Oxohexanoyl-[acp] | cytosol | 2.3.1.86 | NZ_CP016211_1_13304001_13305551 or NZ_CP016211_1_13551650_13550145 or NZ_CP016211_1_3178756_3177104 or NZ_CP016211_1_3427563_3426823 or NZ_CP016211_1_5282130_5280631 or NZ_CP016211_1_8035431_8036960 or NZ_CP016211_1_8438867_8440465 or NZ_CP016211_1_9373393_9375018 | -
rxn05353_c0: Butyryl-[acyl-carrier protein]:malonyl-CoA C-acyltransferase(decarboxylating, oxoacyl- and enoyl-reducing and thioester-hydrolysing) | H+ + NADPH + But-2-enoyl-[acyl-carrier protein] → NADP + Butyryl-ACP | cytosol | 1.3.1.104, 1.3.1.10 | - | -
rxn07981_c0: 3-hydroxyacyl-[acyl-carrier-protein] dehydratase (n-C4:0) | (R)-3-Hydroxyacyl-[acyl-carrier protein] ⇌ H2O + But-2-enoyl-[acyl-carrier protein] | cytosol | 4.2.1.59, 4.2.1.58, 4.2.1.60, 4.2.1.61 | - | -
rxn05330_c0: (3R)-3-Hydroxybutanoyl-[acyl-carrier-protein] hydro-lyase | D-3-Hydroxyhexanoyl-[acp] ⇌ H2O + (2E)-Hexenoyl-[acp] | cytosol | 2.3.1.86 | NZ_CP016211_1_13304001_13305551 or NZ_CP016211_1_13551650_13550145 or NZ_CP016211_1_3178756_3177104 or NZ_CP016211_1_5282130_5280631 or NZ_CP016211_1_8035431_8036960 or NZ_CP016211_1_8438867_8440465 or NZ_CP016211_1_9373393_9375018 | -
rxn05326_c0: Hexanoyl-[acyl-carrier protein]:malonyl-CoA C-acyltransferase(decarboxylating, oxoacyl- and enoyl-reducing) | H+ + NADH + (2E)-Hexenoyl-[acp] → NAD + Hexanoyl-ACP | cytosol | 2.3.1.86 | NZ_CP016211_1_13304001_13305551 or NZ_CP016211_1_13551650_13550145 or NZ_CP016211_1_3178756_3177104 or NZ_CP016211_1_5282130_5280631 or NZ_CP016211_1_8035431_8036960 or NZ_CP016211_1_8438867_8440465 or NZ_CP016211_1_9373393_9375018 | -
rxn05350_c0: hexanoyl-[acyl-carrier protein]:malonyl-[acyl-carrier-protein] C-acyltransferase (decarboxylating) | H+ + Hexanoyl-ACP + Malonyl-acyl-carrierprotein- → CO2 + 3-oxooctanoyl-acp + ACP | cytosol | 2.3.1.86 | NZ_CP016211_1_13304001_13305551 or NZ_CP016211_1_13551650_13550145 or NZ_CP016211_1_13983376_13982402 or NZ_CP016211_1_3178756_3177104 or NZ_CP016211_1_3443720_3442746 or NZ_CP016211_1_5282130_5280631 or NZ_CP016211_1_5654920_5653655 or NZ_CP016211_1_5961538_5960567 or NZ_CP016211_1_8035431_8036960 or NZ_CP016211_1_8438867_8440465 or NZ_CP016211_1_9373393_9375018 | -
rxn05341_c0: (3R)-3-Hydroxyoctanoyl-[acyl-carrier-protein]:NADP+ oxidoreductase | NADP + (R)-3-Hydroxyoctanoyl-[acyl-carrier protein] ⇌ H+ + NADPH + 3-oxooctanoyl-acp | cytosol | 2.3.1.86 | NZ_CP016211_1_13304001_13305551 or NZ_CP016211_1_13551650_13550145 or NZ_CP016211_1_3178756_3177104 or NZ_CP016211_1_3427563_3426823 or NZ_CP016211_1_5282130_5280631 or NZ_CP016211_1_8035431_8036960 or NZ_CP016211_1_8438867_8440465 or NZ_CP016211_1_9373393_9375018 | -
rxn05357_c0: Hexanoyl-[acyl-carrier protein]:oxoacyl- and enoyl-reducing and thioester-hydrolysing) | H+ + NADPH + (2E)-Hexenoyl-[acp] → NADP + Hexanoyl-ACP | cytosol | 2.3.1.86, 2.3.1.85 | NZ_CP016211_1_13304001_13305551 or NZ_CP016211_1_13551650_13550145 or NZ_CP016211_1_3178756_3177104 or NZ_CP016211_1_5282130_5280631 or NZ_CP016211_1_8035431_8036960 or NZ_CP016211_1_8438867_8440465 or NZ_CP016211_1_9373393_9375018 | -
rxn05332_c0: (3R)-3-Hydroxypalmitoyl-[acyl-carrier-protein] hydro-lyase | R-3-hydroxypalmitoyl-acyl-carrierprotein- ⇌ H2O + (2E)-Hexadecenoyl-[acp] | cytosol | 2.3.1.86 | NZ_CP016211_1_13304001_13305551 or NZ_CP016211_1_13551650_13550145 or NZ_CP016211_1_3178756_3177104 or NZ_CP016211_1_5282130_5280631 or NZ_CP016211_1_8035431_8036960 or NZ_CP016211_1_8438867_8440465 or NZ_CP016211_1_9373393_9375018 | -
rxn05328_c0: Hexadecanoyl-[acyl-carrier protein]:malonyl-CoA C-acyltransferase(decarboxylating, oxoacyl- and enoyl-reducing) | H+ + NADH + (2E)-Hexadecenoyl-[acp] → NAD + hexadecanoyl-acp | cytosol | 2.3.1.86 | NZ_CP016211_1_13304001_13305551 or NZ_CP016211_1_13551650_13550145 or NZ_CP016211_1_3178756_3177104 or NZ_CP016211_1_5282130_5280631 or NZ_CP016211_1_8035431_8036960 or NZ_CP016211_1_8438867_8440465 or NZ_CP016211_1_9373393_9375018 | -
rxn05354_c0: Hexadecanoyl-[acyl-carrier protein:malonyl-CoA C-acyltransferase(decarboxylating, oxoacyl- and enoyl-reducing and thioester-hydrolysing) | H+ + NADPH + (2E)-Hexadecenoyl-[acp] → NADP + hexadecanoyl-acp | cytosol | 2.3.1.86, 2.3.1.85 | NZ_CP016211_1_13304001_13305551 or NZ_CP016211_1_13551650_13550145 or NZ_CP016211_1_3178756_3177104 or NZ_CP016211_1_5282130_5280631 or NZ_CP016211_1_8035431_8036960 or NZ_CP016211_1_8438867_8440465 or NZ_CP016211_1_9373393_9375018 | -
rxn08392_c0: trans hexadecenoyl-[acp] reductase | H+ + NADH + (2E)-Hexadecenoyl-[acp] → NAD + Palmitoyl-ACP | cytosol | 1.3.1.9 | - | -
rxn08393_c0: trans hexadecenoyl-[acp] reductase (NADPH, B-specific) | H+ + NADPH + (2E)-Hexadecenoyl-[acp] ⇌ NADP + Palmitoyl-ACP | cytosol | 1.3.1.10, 1.3.1.104, 1.3.1.39 | - | -
rxn05334_c0: (3R)-3-Hydroxybutanoyl-[acyl-carrier-protein] hydro-lyase | (R)-3-Hydroxyoctanoyl-[acyl-carrier protein] → H2O + (2E)-Octenoyl-[acp] | cytosol | 2.3.1.86 | NZ_CP016211_1_13304001_13305551 or NZ_CP016211_1_13551650_13550145 or NZ_CP016211_1_3178756_3177104 or NZ_CP016211_1_5282130_5280631 or NZ_CP016211_1_8035431_8036960 or NZ_CP016211_1_8438867_8440465 or NZ_CP016211_1_9373393_9375018 | -
rxn05325_c0: Octanoyl-[acyl-carrier protein]:malonyl-CoA C-acyltransferase(decarboxylating, oxoacyl- and enoyl-reducing) | H+ + NADH + (2E)-Octenoyl-[acp] → NAD + Octanoyl-ACP | cytosol | 2.3.1.86 | NZ_CP016211_1_13304001_13305551 or NZ_CP016211_1_13551650_13550145 or NZ_CP016211_1_3178756_3177104 or NZ_CP016211_1_5282130_5280631 or NZ_CP016211_1_8035431_8036960 or NZ_CP016211_1_8438867_8440465 or NZ_CP016211_1_9373393_9375018 | -
rxn05343_c0: Octanoyl-[acyl-carrier protein]:malonyl-[acyl-carrier-protein] C-acyltransferase (decarboxylating) | H+ + Octanoyl-ACP + Malonyl-acyl-carrierprotein- → CO2 + 3-oxodecanoyl-acp + ACP | cytosol | 2.3.1.86 | NZ_CP016211_1_13304001_13305551 or NZ_CP016211_1_13551650_13550145 or NZ_CP016211_1_13983376_13982402 or NZ_CP016211_1_3178756_3177104 or NZ_CP016211_1_3443720_3442746 or NZ_CP016211_1_5282130_5280631 or NZ_CP016211_1_5654920_5653655 or NZ_CP016211_1_5961538_5960567 or NZ_CP016211_1_8035431_8036960 or NZ_CP016211_1_8438867_8440465 or NZ_CP016211_1_9373393_9375018 | -
rxn05338_c0: (3R)-3-Hydroxydecanoyl-[acyl-carrier-protein]:NADP+ oxidoreductase | H+ + NADPH + 3-oxodecanoyl-acp → NADP + (R)-3-Hydroxydecanoyl-[acyl-carrier protein] | cytosol | 2.3.1.86 | NZ_CP016211_1_13304001_13305551 or NZ_CP016211_1_13551650_13550145 or NZ_CP016211_1_3178756_3177104 or NZ_CP016211_1_3427563_3426823 or NZ_CP016211_1_5282130_5280631 or NZ_CP016211_1_8035431_8036960 or NZ_CP016211_1_8438867_8440465 or NZ_CP016211_1_9373393_9375018 | -
rxn05333_c0: (3R)-3-Hydroxybutanoyl-[acyl-carrier-protein] hydro-lyase | (R)-3-Hydroxydecanoyl-[acyl-carrier protein] ⇌ H2O + (2E)-Decenoyl-[acp] | cytosol | 2.3.1.86 | NZ_CP016211_1_13304001_13305551 or NZ_CP016211_1_13551650_13550145 or NZ_CP016211_1_3178756_3177104 or NZ_CP016211_1_5282130_5280631 or NZ_CP016211_1_8035431_8036960 or NZ_CP016211_1_8438867_8440465 or NZ_CP016211_1_9373393_9375018 | -
rxn05327_c0: Decanoyl-[acyl-carrier protein]:malonyl-CoA C-acyltransferase(decarboxylating, oxoacyl- and enoyl-reducing) | H+ + NADH + (2E)-Decenoyl-[acp] → NAD + Decanoyl-ACP | cytosol | 2.3.1.86 | NZ_CP016211_1_13304001_13305551 or NZ_CP016211_1_13551650_13550145 or NZ_CP016211_1_3178756_3177104 or NZ_CP016211_1_5282130_5280631 or NZ_CP016211_1_8035431_8036960 or NZ_CP016211_1_8438867_8440465 or NZ_CP016211_1_9373393_9375018 | -
rxn05348_c0: Decanoyl-[acyl-carrier protein]:malonyl-[acyl-carrier-protein] C-acyltransferase (decarboxylating) | H+ + Decanoyl-ACP + Malonyl-acyl-carrierprotein- → CO2 + 3-oxododecanoyl-acp + ACP | cytosol | 2.3.1.86 | NZ_CP016211_1_13304001_13305551 or NZ_CP016211_1_13551650_13550145 or NZ_CP016211_1_13983376_13982402 or NZ_CP016211_1_3178756_3177104 or NZ_CP016211_1_3443720_3442746 or NZ_CP016211_1_5282130_5280631 or NZ_CP016211_1_5654920_5653655 or NZ_CP016211_1_5961538_5960567 or NZ_CP016211_1_8035431_8036960 or NZ_CP016211_1_8438867_8440465 or NZ_CP016211_1_9373393_9375018 | -
rxn05340_c0: (3R)-3-Hydroxydodecanoyl-[acyl-carrier-protein]:NADP+ oxidoreductase | NADP + D-3-Hydroxydodecanoyl-[acp] ⇌ H+ + NADPH + 3-oxododecanoyl-acp | cytosol | 2.3.1.86 | NZ_CP016211_1_13304001_13305551 or NZ_CP016211_1_13551650_13550145 or NZ_CP016211_1_3178756_3177104 or NZ_CP016211_1_3427563_3426823 or NZ_CP016211_1_5282130_5280631 or NZ_CP016211_1_8035431_8036960 or NZ_CP016211_1_8438867_8440465 or NZ_CP016211_1_9373393_9375018 | -
rxn08433_c0: fatty-acyl-ACP hydrolase | H2O + Decanoyl-ACP → H+ + ACP + Decanoate | cytosol | 3.1.2.14 | - | -
rxn05356_c0: Decanoyl-[acyl-carrier protein]:malonyl-CoA C-acyltransferase(decarboxylating, oxoacyl- and enoyl-reducing and thioester-hydrolysing) | H+ + NADPH + (2E)-Decenoyl-[acp] → NADP + Decanoyl-ACP | cytosol | 2.3.1.86, 2.3.1.85 | NZ_CP016211_1_13304001_13305551 or NZ_CP016211_1_13551650_13550145 or NZ_CP016211_1_3178756_3177104 or NZ_CP016211_1_5282130_5280631 or NZ_CP016211_1_8035431_8036960 or NZ_CP016211_1_8438867_8440465 or NZ_CP016211_1_9373393_9375018 | -
rxn08438_c0: fatty-acyl-ACP hydrolase | H2O + Octanoyl-ACP → H+ + ACP + octanoate | cytosol | 3.1.2.14 | - | -
rxn05352_c0: Octanoyl-[acyl-carrier protein]:malonyl-CoA C-acyltransferase(decarboxylating, oxoacyl- and enoyl-reducing and thioester-hydrolysing) | H+ + NADPH + (2E)-Octenoyl-[acp] → NADP + Octanoyl-ACP | cytosol | 2.3.1.86, 2.3.1.85 | NZ_CP016211_1_13304001_13305551 or NZ_CP016211_1_13551650_13550145 or NZ_CP016211_1_3178756_3177104 or NZ_CP016211_1_5282130_5280631 or NZ_CP016211_1_8035431_8036960 or NZ_CP016211_1_8438867_8440465 or NZ_CP016211_1_9373393_9375018 | -
rxn05335_c0: (3R)-3-Hydroxypalmitoyl-[acyl-carrier-protein] hydro-lyase | HMA ⇌ H2O + (2E)-Tetradecenoyl-[acp] | cytosol | 2.3.1.86 | NZ_CP016211_1_13304001_13305551 or NZ_CP016211_1_13551650_13550145 or NZ_CP016211_1_3178756_3177104 or NZ_CP016211_1_5282130_5280631 or NZ_CP016211_1_8035431_8036960 or NZ_CP016211_1_8438867_8440465 or NZ_CP016211_1_9373393_9375018 | -
rxn05323_c0: Tetradecanoyl-[acyl-carrier protein]:malonyl-CoA C-acyltransferase(decarboxylating, oxoacyl- and enoyl-reducing) | H+ + NADH + (2E)-Tetradecenoyl-[acp] → NAD + Myristoyl-ACP | cytosol | 2.3.1.86 | NZ_CP016211_1_13304001_13305551 or NZ_CP016211_1_13551650_13550145 or NZ_CP016211_1_3178756_3177104 or NZ_CP016211_1_5282130_5280631 or NZ_CP016211_1_8035431_8036960 or NZ_CP016211_1_8438867_8440465 or NZ_CP016211_1_9373393_9375018 | -
rxn05344_c0: Tetradecanoyl-[acyl-carrier protein]:malonyl-[acyl-carrier-protein] C-acyltransferase (decarboxylating) | H+ + Myristoyl-ACP + Malonyl-acyl-carrierprotein- → CO2 + 3-oxohexadecanoyl-acp + ACP | cytosol | 2.3.1.86 | NZ_CP016211_1_13304001_13305551 or NZ_CP016211_1_13551650_13550145 or NZ_CP016211_1_13983376_13982402 or NZ_CP016211_1_3178756_3177104 or NZ_CP016211_1_3443720_3442746 or NZ_CP016211_1_5282130_5280631 or NZ_CP016211_1_5654920_5653655 or NZ_CP016211_1_5961538_5960567 or NZ_CP016211_1_8035431_8036960 or NZ_CP016211_1_8438867_8440465 or NZ_CP016211_1_9373393_9375018 | -
rxn05336_c0: (3R)-3-Hydroxypalmitoyl-[acyl-carrier-protein]:NADP+ oxidoreductase | NADP + R-3-hydroxypalmitoyl-acyl-carrierprotein- ⇌ H+ + NADPH + 3-oxohexadecanoyl-acp | cytosol | 2.3.1.86 | NZ_CP016211_1_13304001_13305551 or NZ_CP016211_1_13551650_13550145 or NZ_CP016211_1_3178756_3177104 or NZ_CP016211_1_3427563_3426823 or NZ_CP016211_1_5282130_5280631 or NZ_CP016211_1_8035431_8036960 or NZ_CP016211_1_8438867_8440465 or NZ_CP016211_1_9373393_9375018 | -
rxn08434_c0: fatty-acyl-ACP hydrolase | H2O + Myristoyl-ACP → H+ + ACP + Myristic acid | cytosol | 3.1.2.14 | - | -
rxn05351_c0: Tetradecanoyl-[acyl-carrier protein]:malonyl-CoA C-acyltransferase(decarboxylating, oxoacyl- and enoyl-reducing and thioester-hydrolysing) | H+ + NADPH + (2E)-Tetradecenoyl-[acp] → NADP + Myristoyl-ACP | cytosol | 2.3.1.86, 2.3.1.85 | NZ_CP016211_1_13304001_13305551 or NZ_CP016211_1_13551650_13550145 or NZ_CP016211_1_3178756_3177104 or NZ_CP016211_1_5282130_5280631 or NZ_CP016211_1_8035431_8036960 or NZ_CP016211_1_8438867_8440465 or NZ_CP016211_1_9373393_9375018 | -
rxn05339_c0: (3R)-3-Hydroxybutanoyl-[acyl-carrier protein]:NADP+ oxidoreductase | NADP + (R)-3-Hydroxybutanoyl-[acyl-carrier protein] ⇌ H+ + NADPH + Acetoacetyl-ACP | cytosol | 2.3.1.86 | NZ_CP016211_1_13304001_13305551 or NZ_CP016211_1_13551650_13550145 or NZ_CP016211_1_3178756_3177104 or NZ_CP016211_1_3427563_3426823 or NZ_CP016211_1_5282130_5280631 or NZ_CP016211_1_8035431_8036960 or NZ_CP016211_1_8438867_8440465 or NZ_CP016211_1_9373393_9375018 | -
rxn05347_c0: Acyl-[acyl-carrier-protein]:malonyl-[acyl-carrier-protein] C-acyltransferase (decarboxylating) | H+ + Malonyl-acyl-carrierprotein- + Acetyl-ACP → CO2 + Acetoacetyl-ACP + ACP | cytosol | 2.3.1.86 | NZ_CP016211_1_13304001_13305551 or NZ_CP016211_1_13551650_13550145 or NZ_CP016211_1_13983376_13982402 or NZ_CP016211_1_3178756_3177104 or NZ_CP016211_1_3443720_3442746 or NZ_CP016211_1_5282130_5280631 or NZ_CP016211_1_5654920_5653655 or NZ_CP016211_1_5961538_5960567 or NZ_CP016211_1_8035431_8036960 or NZ_CP016211_1_8438867_8440465 or NZ_CP016211_1_9373393_9375018 | -
rxn05355_c0: Dodecanoyl-[acyl-carrier protein]: malonyl-CoA C-acyltransferase(decarboxylating, oxoacyl- and enoyl-reducing and thioester-hydrolysing) | H+ + NADPH + (2E)-Dodecenoyl-[acp] → NADP + Dodecanoyl-ACP | cytosol | 2.3.1.86, 2.3.1.85 | NZ_CP016211_1_13304001_13305551 or NZ_CP016211_1_13551650_13550145 or NZ_CP016211_1_3178756_3177104 or NZ_CP016211_1_5282130_5280631 or NZ_CP016211_1_8035431_8036960 or NZ_CP016211_1_8438867_8440465 or NZ_CP016211_1_9373393_9375018 | -
rxn05994_c0: acyl-[acyl-carrier-protein]:NAD+ oxidoreductase | H+ + NADH + trans-2,3-Dehydroacyl-[acyl-carrier protein] → NAD + Acyl-[acyl-carrier protein] | cytosol | 1.3.1.9 | - | -
rxn05995_c0: Acyl-[acyl-carrier protein]:NADP+ oxidoreductase (A-specific) | H+ + NADPH + trans-2,3-Dehydroacyl-[acyl-carrier protein] → NADP + Acyl-[acyl-carrier protein] | cytosol | 1.3.1.10, 1.3.1.104, 1.3.1.39 | - | -
rxn06698_c0: (3R)-3-Hydroxypalmitoyl-[acyl-carrier protein] hydro-lyase | R-3-hydroxypalmitoyl-acyl-carrierprotein- ⇌ H2O + 2-Hexadecenoyl-[acyl-carrier protein] | cytosol | 4.2.1.59, 4.2.1.58, 4.2.1.60, 4.2.1.61 | - | -
rxn07579_c0: rxn07579 | H+ + NADH + (2E)-Octadecenoyl-[acp] → NAD + Stearoyl-[acyl-carrier protein] | cytosol | 1.3.1.9 | - | -
rxn34724_c0: RXN-9548 | H2O + Stearoyl-[acyl-carrier protein] → H+ + ACP + ocdca | cytosol | 3.1.2.14 | - | -
rxn07987_c0: 3-oxoacyl-[acyl-carrier-protein] reductase (n-C12:1) | H+ + NADPH + 3-oxo-cis-dodec-5-enoyl-[acyl-carrier protein] ⇌ NADP + (R)-3-hydroxy-cis-dodec-5-enoyl-[acyl-carrier protein] | cytosol | 1.1.1.100 | NZ_CP016211_1_3427563_3426823 | -
rxn07976_c0: 3-hydroxyacyl-[acyl-carrier-protein] dehydratase (n-C12:1) | (R)-3-hydroxy-cis-dodec-5-enoyl-[acyl-carrier protein] → H2O + trans-3-cis-5-dodecenoyl-[acyl-carrier protein] | cytosol | 4.2.1.59, 4.2.1.58, 4.2.1.60, 4.2.1.61 | - | -
rxn08386_c0: enoyl-[acyl-carrier-protein] reductase (NADH) (n-C12:1) | H+ + NADH + trans-3-cis-5-dodecenoyl-[acyl-carrier protein] ⇌ NAD + cis-dodec-5-enoyl-[acyl-carrier protein] | cytosol | 1.3.1.9 | - | -
rxn08387_c0: enoyl-[acyl-carrier-protein] reductase (NADPH) (n-C12:1) | H+ + NADPH + trans-3-cis-5-dodecenoyl-[acyl-carrier protein] ⇌ NADP + cis-dodec-5-enoyl-[acyl-carrier protein] | cytosol | 1.3.1.104, 1.3.1.10 | - | -
rxn07989_c0: 3-oxoacyl-[acyl-carrier-protein] reductase (n-C14:1) | H+ + NADPH + 3-oxo-cis-myristol-7-eoyl-[acyl-carrier protein] ⇌ NADP + (R)-3-hydroxy-cis-myristol-7-eoyl-[acyl-carrier protein] | cytosol | 1.1.1.100 | NZ_CP016211_1_3427563_3426823 | -
rxn07977_c0: 3-hydroxyacyl-[acyl-carrier-protein] dehydratase (n-C14:1) | (R)-3-hydroxy-cis-myristol-7-eoyl-[acyl-carrier protein] → H2O + trans-3-cis-7-myristoleoyl-[acyl-carrier protein] | cytosol | 4.2.1.59, 4.2.1.58, 4.2.1.60, 4.2.1.61 | - | -
rxn08390_c0: enoyl-[acyl-carrier-protein] reductase (NADH) (n-C14:1) | H+ + NADH + trans-3-cis-7-myristoleoyl-[acyl-carrier protein] ⇌ NAD + Tetradecenoyl-ACP | cytosol | 1.3.1.9 | - | -
rxn08391_c0: enoyl-[acyl-carrier-protein] reductase (NADPH) (n-C14:1) | H+ + NADPH + trans-3-cis-7-myristoleoyl-[acyl-carrier protein] ⇌ NADP + Tetradecenoyl-ACP | cytosol | 1.3.1.104, 1.3.1.10 | - | -
rxn07991_c0: 3-oxoacyl-[acyl-carrier-protein] reductase (n-C16:1) | H+ + NADPH + 3-oxo-cis-palm-9-eoyl-[acyl-carrier protein] ⇌ NADP + (R)-3-hydroxy-cis-palm-9-eoyl-[acyl-carrier protein] | cytosol | 1.1.1.100 | NZ_CP016211_1_3427563_3426823 | -
rxn07978_c0: 3-hydroxyacyl-[acyl-carrier-protein] dehydratase (n-C16:1) | (R)-3-hydroxy-cis-palm-9-eoyl-[acyl-carrier protein] → H2O + trans-3-cis-9-palmitoleoyl-[acyl-carrier protein] | cytosol | 4.2.1.59, 4.2.1.58, 4.2.1.60, 4.2.1.61 | - | -
rxn08394_c0: enoyl-[acyl-carrier-protein] reductase (NADH) (n-C16:1) | H+ + NADH + trans-3-cis-9-palmitoleoyl-[acyl-carrier protein] ⇌ NAD + Hexadecenoyl-ACP | cytosol | 1.3.1.9 | - | -
rxn08395_c0: enoyl-[acyl-carrier-protein] reductase (NADPH) (n-C16:1) | H+ + NADPH + trans-3-cis-9-palmitoleoyl-[acyl-carrier protein] ⇌ NADP + Hexadecenoyl-ACP | cytosol | 1.3.1.104, 1.3.1.10 | - | -
rxn07992_c0: 3-oxoacyl-[acyl-carrier-protein] reductase (n-C18:0) | H+ + NADPH + 3-Oxooctadecanoyl-[acyl-carrier protein] ⇌ NADP + R-3-Hydroxyoctadecanoyl-acyl-carrierprotein- | cytosol | 1.1.1.100 | NZ_CP016211_1_3427563_3426823 | -
rxn07979_c0: 3-hydroxyacyl-[acyl-carrier-protein] dehydratase (n-C18:0) | R-3-Hydroxyoctadecanoyl-acyl-carrierprotein- → H2O + trans-octadec-2-enoyl-[acyl-carrier protein] | cytosol | 4.2.1.59, 4.2.1.58, 4.2.1.60, 4.2.1.61 | - | -
rxn07993_c0: 3-oxoacyl-[acyl-carrier-protein] reductase (n-C18:1) | H+ + NADPH + 3-oxo-cis-vacc-11-enoyl-[acyl-carrier protein] ⇌ NADP + (R)-3-hydroxy-cis-vacc-11-enoyl-[acyl-carrier protein] | cytosol | 1.1.1.100 | NZ_CP016211_1_3427563_3426823 | -
rxn07980_c0: 3-hydroxyacyl-[acyl-carrier-protein] dehydratase (n-C18:1) | (R)-3-hydroxy-cis-vacc-11-enoyl-[acyl-carrier protein] → H2O + trans-3-cis-11-vacceoyl-[acyl-carrier protein] | cytosol | 4.2.1.59, 4.2.1.58, 4.2.1.60, 4.2.1.61 | - | -
rxn08398_c0: enoyl-[acyl-carrier-protein] reductase (NADH) (n-C18:1) | H+ + NADH + trans-3-cis-11-vacceoyl-[acyl-carrier protein] ⇌ NAD + Octadecenoyl-ACP | cytosol | 1.3.1.9 | - | -
rxn08399_c0: enoyl-[acyl-carrier-protein] reductase (NADPH) (n-C18:1) | H+ + NADPH + trans-3-cis-11-vacceoyl-[acyl-carrier protein] ⇌ NADP + Octadecenoyl-ACP | cytosol | 1.3.1.104, 1.3.1.10 | - | -
rxn09456_c0: fatty-acyl-ACP hydrolase | H2O + Octadecanoyl-ACP → H+ + ACP + ocdca | cytosol | 3.1.2.14 | - | -